L-lysine biosynthesis via DAP pathway in Thermosynechococcus vestitus BP-1

Class: Amino-acid biosynthesis. Proteins placed by automatic annotation (unreviewed entries).

Sub-pathway: (S)-tetrahydrodipicolinate from L-aspartate
Step 1 of 4: aspartate kinase (EC 2.7.2.4). Genes: tlr1833 (Q8DHW0)
  L-aspartate + ATP = 4-phospho-L-aspartate + ADP [RHEA:23776]
Step 2 of 4: aspartate-semialdehyde dehydrogenase (EC 1.2.1.11). Genes: asd (Q8DMP2)
  L-aspartate 4-semialdehyde + phosphate + NADP(+) = 4-phospho-L-aspartate + NADPH + H(+) [RHEA:24284]

Sub-pathway: L-lysine from DL-2,6-diaminopimelate
Step 1 of 1: diaminopimelate decarboxylase (EC 4.1.1.20). Genes: lysA (Q8DI31)
  meso-2,6-diaminopimelate + H(+) = L-lysine + CO2 [RHEA:15101]
